# Cell wall organisation > cellulose > cellulose synthase complex (CSC) > microtubule-dependent CSC insertion

Organism: Sequoiadendron giganteum
Source: MapMan bin assignment (PLAZA 5.0)

Cell wall organisation > cellulose > cellulose synthase complex (CSC) > microtubule-dependent CSC insertion > microtubule-interacting protein (CC) (1):
SEGI_01191

Cell wall organisation > cellulose > cellulose synthase complex (CSC) > microtubule-dependent CSC insertion > regulatory protein (CSI) (2):
SEGI_36631, SEGI_38358

Cell wall organisation > cellulose > cellulose synthase complex (CSC) > microtubule-dependent CSC insertion > regulatory protein (CMU) (6):
SEGI_38403 SEGI_33059 SEGI_15852 SEGI_39391 SEGI_03323 SEGI_30575

Cell wall organisation > cellulose > cellulose synthase complex (CSC) > microtubule-dependent CSC insertion > matrix polysaccharide-trafficking kinesin (FRA) (1):
SEGI_01526

Identifier: 21.1.1.4
Parent bin: Cell wall organisation > cellulose > cellulose synthase complex (CSC)
Child terms with annotated genes: Cell wall organisation > cellulose > cellulose synthase complex (CSC) > microtubule-dependent CSC insertion > microtubule-interacting protein (CC) (1); Cell wall organisation > cellulose > cellulose synthase complex (CSC) > microtubule-dependent CSC insertion > regulatory protein (CSI) (2); Cell wall organisation > cellulose > cellulose synthase complex (CSC) > microtubule-dependent CSC insertion > regulatory protein (CMU) (6); Cell wall organisation > cellulose > cellulose synthase complex (CSC) > microtubule-dependent CSC insertion > matrix polysaccharide-trafficking kinesin (FRA) (1)
